UMP biosynthesis via de novo pathway in Pelomicrobium methylotrophicum

Class: Pyrimidine metabolism. Proteins placed by automatic annotation (unreviewed entries).

Sub-pathway: (S)-dihydroorotate from bicarbonate
Step 1 of 3: carbamoyl-phosphate synthase (glutamine-hydrolyzing) (EC 6.3.5.5); glutaminase (EC 3.5.1.2). Genes: carA (FR698_10545, A0A5C7EGG3)
  hydrogencarbonate + L-glutamine + 2 ATP + H2O = carbamoyl phosphate + L-glutamate + 2 ADP + phosphate + 2 H(+) [RHEA:18633]
  L-glutamine + H2O = L-glutamate + NH4(+) [RHEA:15889]
Step 1 of 3: carbamoyl-phosphate synthase (glutamine-hydrolyzing) (EC 6.3.5.5); carbamoyl-phosphate synthase (ammonia) (EC 6.3.4.16). Genes: carB (FR698_10550, A0A5C7EIU5)
  hydrogencarbonate + L-glutamine + 2 ATP + H2O = carbamoyl phosphate + L-glutamate + 2 ADP + phosphate + 2 H(+) [RHEA:18633]
  hydrogencarbonate + NH4(+) + 2 ATP = carbamoyl phosphate + 2 ADP + phosphate + 2 H(+) [RHEA:18029]
Step 2 of 3: aspartate carbamoyltransferase (EC 2.1.3.2). Genes: pyrB (FR698_02375, A0A5C7ENR2)
  carbamoyl phosphate + L-aspartate = N-carbamoyl-L-aspartate + phosphate + H(+) [RHEA:20013]
Step 3 of 3: dihydroorotase (EC 3.5.2.3). Genes: pyrC (FR698_03715, A0A5C7ELI9)
  (S)-dihydroorotate + H2O = N-carbamoyl-L-aspartate + H(+) [RHEA:24296]

Sub-pathway: orotate from (S)-dihydroorotate (quinone route)
Step 1 of 1: dihydroorotate dehydrogenase (quinone) (EC 1.3.5.2). Genes: pyrD (FR698_06705, A0A5C7EV84)
  (S)-dihydroorotate + a quinone = orotate + a quinol [RHEA:30187]

Sub-pathway: UMP from orotate
Step 1 of 2: orotate phosphoribosyltransferase (EC 2.4.2.10). Genes: pyrE (FR698_05450, A0A5C7EM65)
  orotidine 5'-phosphate + diphosphate = orotate + 5-phospho-alpha-D-ribose 1-diphosphate [RHEA:10380]
Step 2 of 2: orotidine-5'-phosphate decarboxylase (EC 4.1.1.23). Genes: pyrF (FR698_06245, A0A5C7EYV0)
  orotidine 5'-phosphate + H(+) = UMP + CO2 [RHEA:11596]
